Arachidonic acid metabolism in Oryzias latipes
Subsystem of Path2Models BMID000000140257, a genome-scale metabolic model of Oryzias latipes. It holds 31 reactions and 37 genes.
The model assigns no subsystems; reactions are grouped by the KEGG pathway of their KEGG reaction, so a group may be only a fragment of its pathway. Arrows are two-way because the pipeline did not curate directions.

- H2O + 5,6-EET ⇌ 5,6-DHET in the intracellular. 5,6-EET hydrolase (EC 3.3.2.10), encoded by ephx2.
- H2O + 8,9-EET ⇌ 8,9-DHET in the intracellular. 8,9-EET hydrolase (EC 3.3.2.10), encoded by ephx2.
- H2O + 11,12-EET ⇌ 11,12-DHET in the intracellular. 11,12-EET hydrolase (EC 3.3.2.10), encoded by ephx2.
- H2O + 14,15-EET ⇌ 14,15-DHET in the intracellular. 14,15-EET hydrolase (EC 3.3.2.10), encoded by ephx2.
- 15(S)-HPETE(1-) ⇌ 15H-11,12-EETA in the intracellular. R07042 (EC 1.14.14.1), encoded by cyp2p3.
- H2O + 15H-11,12-EETA ⇌ 11,12,15-THETA in the intracellular. R07044 (EC 1.14.14.1), encoded by cyp2p3.
- 15(S)-HPETE(1-) ⇌ 11H-14,15-EETA in the intracellular. R07043 (EC 1.14.14.1), encoded by cyp2p3.
- H2O + 11H-14,15-EETA ⇌ 11,14,15-THETA in the intracellular. R07045 (EC 1.14.14.1), encoded by cyp2p3.
- 15(S)-HPETE(1-) + 2 glutathione ⇌ glutathione disulfide(2-) + H2O + 15(S)-HETE(1-) in the intracellular. Glutathione: 15-HPETE oxidoreductase (EC 1.11.1.9), encoded by gpx7 or gpx2 or gpx1b.
- 2 glutathione + 5(S)-HPTE ⇌ glutathione disulfide(2-) + H2O + 5-hydroxy-6E,8Z,11Z,14Z-icosatetraenoate in the intracellular. Glutathione: 5-HPETE oxidoreductase (EC 1.11.1.9), encoded by gpx7 or gpx2 or gpx1b.
- H2O + leukotriene A4(1-) ⇌ 5(S)-HPTE in the intracellular. arachidonate:oxygen 5-oxidoreductase (EC 1.13.11.12, 1.13.11.34), encoded by alox5a.
- arachidonate + dioxygen ⇌ 5(S)-HPTE in the intracellular. Arachidonate:oxygen 5-oxidoreductase (EC 1.13.11.12, 1.13.11.34), encoded by alox5a.
- H2O + leukotriene A4(1-) ⇌ leukotriene B4(1-) in the intracellular. (7E,9E,11Z,14Z)-(5S,6S)-5,6-Epoxyicosa-7,9,11,14-tetraenoate hydrolase (EC 3.3.2.6), encoded by lta4h.
- H(+) + dioxygen + NADPH + leukotriene B4(1-) ⇌ 20-hydroxy-leukotriene B4(1-) + H2O + NADP(+) in the intracellular. (6Z,8E,10E,14Z)-(5S,12R)-5,12-Dihydroxyicosa-6,8,10,14-tetraenoate,NADPH:oxygen oxidoreductase (20-hydroxylating) (EC 1.14.13.30), encoded by cyp4f3.
- H2O + NADP(+) + 5,6-EET ⇌ H(+) + arachidonate + dioxygen + NADPH in the intracellular. R07052 (EC 1.14.14.1), encoded by cyp2p3.
- H2O + NADP(+) + 8,9-EET ⇌ H(+) + arachidonate + dioxygen + NADPH in the intracellular. R07051 (EC 1.14.14.1), encoded by cyp2p3.
- H2O + NADP(+) + 11,12-EET ⇌ H(+) + arachidonate + dioxygen + NADPH in the intracellular. R07050 (EC 1.14.14.1), encoded by cyp2p3.
- H2O + NADP(+) + 14,15-EET ⇌ H(+) + arachidonate + dioxygen + NADPH in the intracellular. R07048 (EC 1.14.14.1), encoded by cyp2p3.
- H2O + NADP(+) + 20-HETE ⇌ H(+) + arachidonate + dioxygen + NADPH in the intracellular. Arachidonic acid:oxygen 1-oxidoreductase (EC 1.14.13.30, 1.14.15.3), encoded by cyp2u1 or cyp4f3.
- H2O + NADP(+) + 19(S)-HETE ⇌ H(+) + arachidonate + dioxygen + NADPH in the intracellular. R07046 (EC 1.14.14.1), encoded by cyp2u1 or cyp2p3.
- arachidonate + 1-acylglycerophosphocholine ⇌ a 1,2-diacyl-sn-glycero-3-phosphocholine + H2O in the intracellular. Phosphatidylcholine 2-acylhydrolase (EC 3.1.1.4), encoded by pla2g1b or LOC101156151 or LOC101156220 or LOC101173712 or LOC101157546 or pla2g6 or proca1 or plb1 or pla2g10 or pla2g4ab or LOC101175621.
- arachidonate + 2 dioxygen ⇌ PGG2 in the intracellular. Arachidonate:oxygen oxidoreductase (EC 1.14.99.1, 5.3.99.2), encoded by ptgs2b or LOC101161174.
- H2O + prostaglandin H2(1-) + an oxidized electron acceptor ⇌ AH2 + PGG2 in the intracellular. reduced acceptor:prostaglandin G2 oxidoreductase (EC 1.14.99.1), encoded by ptgs2b or LOC101161174.
- H(+) + NADPH + prostaglandin E2 ⇌ prostaglandin F2alpha(1-) + NADP(+) in the intracellular. (5Z,13E)-(15S)-9alpha,11alpha,15-trihydroxyprosta-5,13-dienoate:NADP+ 9-oxidoreductase (EC 1.1.1.184, 1.1.1.189), encoded by cbr1.
- thioredoxin + prostaglandin H2(1-) ⇌ prostaglandin F2alpha(1-) + thioredoxin disulfide in the intracellular. thioredoxin:(5Z,9alpha,11alpha,13E,15S)-9,11-epidioxy-15-hydroxy-prosta-5,13-dienoate oxidoreductase (EC 1.11.1.20), encoded by prxl2b.
- leukotriene A4(1-) + glutathione ⇌ leukotriene C4 in the intracellular. (7E,9E,11Z,14Z)-(5S,6S)-5,6-Epoxyicosa-7,9,11,14-tetraenoate:glutathione leukotriene-transferase (epoxide-ring-opening) (EC 4.4.1.20), encoded by ltc4s.
- H(+) + an L-amino acid + leukotriene C4 ⇌ 5-L-glutamyl amino acid + leukotriene D4 in the intracellular. (5-Glutamyl)-peptide:amino-acid 5-glutamyltransferase (EC 2.3.2.2), encoded by ggt1b or ggt1a or ggt5b or ggt7 or LOC101171819.
- prostaglandin I2(1-) ⇌ prostaglandin H2(1-) in the intracellular. (5Z,13E)-(15S)-9alpha,11alpha-Epidioxy-15-hydroxyprosta-5,13- dienoate 6-isomerase (EC 5.3.99.4), encoded by LOC101170919.
- prostaglandin H2(1-) ⇌ prostaglandin E2 in the intracellular. (5Z,13E)-(15S)-9alpha,11alpha-epidioxy-15-hydroxyprosta-5,13- dienoate E-isomerase (EC 5.3.99.3), encoded by ptges3b or ptges or ptgesl.
- prostaglandin H2(1-) ⇌ thromboxane A2(1-) in the intracellular. (5Z,13E)-(15S)-9alpha,11alpha-Epidioxy-15-hydroxyprosta-5,13-thromboxane-A2-isomerase (EC 5.3.99.5), encoded by tbxas1.
- prostaglandin H2(1-) ⇌ prostaglandin D2(1-) in the intracellular. (5Z,13E)-(15S)-9alpha,11alpha-Epidioxy-15-hydroxyprosta-5,13- dienoate D-isomerase (EC 5.3.99.2), encoded by LOC101165663 or ptgdsb.1.